MapMan bin: Protein biosynthesis > aminoacyl-tRNA synthetase activities > lysine-tRNA ligase
Species: Populus trichocarpa
Database: MapMan bin assignment (PLAZA 5.0)
Identifier: 17.2.13
Parent bin: Protein biosynthesis > aminoacyl-tRNA synthetase activities

Genes assigned to this bin (4):
- LOC18097228 (lysine--tRNA ligase, chloroplastic/mitochondrial)
- LOC18100479 (lysine--tRNA ligase, cytoplasmic)
- LOC7488956 (lysine--tRNA ligase, cytoplasmic)
- Potri.018G090600
